23S rRNA modification in Aphanizomenon flos-aquae DEX188

Genome GCA_017346855.1 (Cyanobacteriota); 4 of 12 orthologous groups present.

- RlmN, 23S rRNA A2503 and tRNA A37 adenine C2-methylase RlmN (COG0820; EC 2.1.1.192): HEQ12_04315 (QSV66250.1, 356 aa)
- RlhA, 23S rRNA C2501 and tRNA U34 5'-hydroxylation protein RlhA/YrrN/YrrO (COG0826): HEQ12_06880 (QSV66708.1, 828 aa)
- RluA, 23S rRNA- or tRNA-specific pseudouridine synthase RluA (COG0564; EC 5.4.99.28;EC 5.4.99.29): HEQ12_08765 (QSV67026.1, 311 aa), HEQ12_19565 (QSV69320.1, 542 aa)
- MrnC, 23S rRNA maturation mini-RNase III (COG1939; EC 3.1.26.-): HEQ12_07505 (QSV69141.1, 173 aa)
Not found in this genome: RlmE (COG0293), RlmF (COG3129), RlmH (COG1576), RlmJ (COG2961), RlmK (COG1092), RlmL (COG0116), RlmM (COG2933), YhaM (COG3481)
